Phenylalanine metabolism in Haemophilus parahaemolyticus HK385
Subsystem of AGORA2 Haemophilus parahaemolyticus HK385, a genome-scale metabolic model of Haemophilus parahaemolyticus HK385, version 2.01. It holds 10 reactions and 10 genes.
Reactions are grouped by the subsystem they have in other AGORA2 strains.

reaction | equation | compartment | EC | gene rule | PMID
DDPA: 3-deoxy-D-arabino-heptulosonate 7-phosphate synthetase | D-Erythrose 4-phosphate + Water + Phosphoenolpyruvate → 2-Dehydro-3-deoxy-D-arabino-heptonate 7-phosphate + hydrogenphosphate | cytoplasm | 4.1.2.15 | unknown gene and HMPREF1050_RS01440 and unknown gene | -
DHQS: 3-dehydroquinate synthase | 2-Dehydro-3-deoxy-D-arabino-heptonate 7-phosphate → 3-Dehydroquinate + hydrogenphosphate | cytoplasm | 4.2.3.4 | HMPREF1050_RS09000 | -
DHQTi: 3-dehydroquinate dehydratase, irreversible | 3-Dehydroquinate → 3-Dehydroshikimate + Water | cytoplasm | 4.2.1.10 | HMPREF1050_RS03385 | -
SHK3Dr: shikimate dehydrogenase | 3-Dehydroshikimate + proton + Nicotinamide adenine dinucleotide phosphate - reduced ⇌ Nicotinamide adenine dinucleotide phosphate + Shikimate | cytoplasm | 1.1.1.25 | HMPREF1050_RS09730 | -
SHKK: shikimate kinase | ATP + Shikimate → ADP + proton + Shikimate 5-phosphate | cytoplasm | 2.7.1.71 | HMPREF1050_RS08995 | -
PSCVT: 3-phosphoshikimate 1-carboxyvinyltransferase | Phosphoenolpyruvate + Shikimate 5-phosphate ⇌ 5-O-(1-Carboxyvinyl)-3-phosphoshikimate + hydrogenphosphate | cytoplasm | 2.5.1.19 | HMPREF1050_RS02585 | -
CHORS: chorismate synthase | 5-O-(1-Carboxyvinyl)-3-phosphoshikimate → chorismate + hydrogenphosphate | cytoplasm | 4.2.3.5 | HMPREF1050_RS04480 | -
LARGNAT: L-arogenate:2-oxoglutarate aminotransferase | L-Arogenate + Oxaloacetate ⇌ L-aspartate + Prephenate | cytoplasm | 2.6.1.57 | HMPREF1050_RS08700 | -
PPNDH: prephenate dehydratase | proton + Prephenate → Carbon dioxide + Water + keto-phenylpyruvate | cytoplasm | 4.2.1.51 | HMPREF1050_RS02605 | -
PHETA1: Phenylalanine Transaminase | 2-Oxoglutarate + L-phenylalanine ⇌ L-glutamate + keto-phenylpyruvate | cytoplasm | 2.6.1.1, 2.6.1.42, 2.6.1.5, 2.6.1.57, 2.6.1.58, 2.6.1.9 | HMPREF1050_RS08700 and HMPREF1050_RS00535 | -